Organism: Oryza alta
Source: MapMan bin assignment (PLAZA 5.0)

Protein factor (4):
GWHGAZTO009359, GWHGAZTO098808, GWHGAZTO021748, GWHGAZTO061666

SiRNA-binding factor (2):
GWHGAZTO081107, GWHGAZTO031431

MapMan bin: Chromatin organisation > DNA methylation > RNA-directed DNA methylation (RdDM) pathway > non-canonical RdDM pathway
Identifier: 12.5.1.15
Parent bin: Chromatin organisation > DNA methylation > RNA-directed DNA methylation (RdDM) pathway
Child terms with annotated genes: Chromatin organisation > DNA methylation > RNA-directed DNA methylation (RdDM) pathway > non-canonical RdDM pathway > protein factor (NERD) (4); Chromatin organisation > DNA methylation > RNA-directed DNA methylation (RdDM) pathway > non-canonical RdDM pathway > siRNA-binding factor (AGO2) (2)
